A KEGG organism pathway
Organism: Takifugu flavidus (sansaifugu) (Eukaryotes > Animals > Fishes > other Teleostei)
Projected from a reference pathway through KEGG orthologs, so not all of it need apply to this organism.

Reaction sequence 1
1. L-Lysine => N6-(L-1,3-Dicarboxypropyl)-L-lysine. N6-(L-1,3-Dicarboxypropyl)-L-lysine + NADP+ + H2O <=> L-Lysine + 2-Oxoglutarate + NADPH + H+ (R00716, EC 1.5.1.8). Catalysed by alpha-aminoadipic semialdehyde synthase: aass (130536227).
2. N6-(L-1,3-Dicarboxypropyl)-L-lysine <=> L-2-Aminoadipate 6-semialdehyde. N6-(L-1,3-Dicarboxypropyl)-L-lysine + NAD+ + H2O <=> L-Glutamate + L-2-Aminoadipate 6-semialdehyde + NADH + H+ (R02313, EC 1.5.1.9). Catalysed by alpha-aminoadipic semialdehyde synthase: aass.
3. L-2-Aminoadipate 6-semialdehyde => L-2-Aminoadipate. L-2-Aminoadipate 6-semialdehyde + NAD+ + H2O <=> L-2-Aminoadipate + NADH + H+ (R03102, EC 1.2.1.31). Catalysed by aldehyde dehydrogenase family 7 member A1: aldh7a1 (130528198). Alternatively: L-2-Aminoadipate 6-semialdehyde + NADP+ + H2O <=> L-2-Aminoadipate + NADPH + H+ (R03103, EC 1.2.1.31). Catalysed by aldehyde dehydrogenase family 7 member A1: aldh7a1.
4. L-2-Aminoadipate <=> 2-Oxoadipate. L-2-Aminoadipate + 2-Oxoglutarate <=> 2-Oxoadipate + L-Glutamate (R01939, EC 2.6.1.39). Catalysed by kynurenine/2-aminoadipate aminotransferase: aadat (130522716).
5. 2-Oxoadipate + Enzyme N6-(lipoyl)lysine => [Dihydrolipoyllysine-residue succinyltransferase] S-glutaryldihydrolipoyllysine. 2-Oxoadipate + Enzyme N6-(lipoyl)lysine <=> [Dihydrolipoyllysine-residue succinyltransferase] S-glutaryldihydrolipoyllysine + CO2 (R01940, EC 1.2.4.-). Catalysed by 2-oxoadipate dehydrogenase E1 component: dhtkd1 (130536567). Alternatively: 2-Oxoadipate + Thiamin diphosphate <=> 4-Carboxy-1-hydroxybutyryl-ThPP + CO2 (R13166, EC 1.2.4.-). Catalysed by 2-oxoadipate dehydrogenase E1 component: dhtkd1. Then: 4-Carboxy-1-hydroxybutyryl-ThPP + Enzyme N6-(lipoyl)lysine <=> [Dihydrolipoyllysine-residue succinyltransferase] S-glutaryldihydrolipoyllysine + Thiamin diphosphate (R13167, EC 1.2.4.-). Catalysed by 2-oxoadipate dehydrogenase E1 component: dhtkd1.
6. [Dihydrolipoyllysine-residue succinyltransferase] S-glutaryldihydrolipoyllysine => Glutaryl-CoA. Glutaryl-CoA + Enzyme N6-(dihydrolipoyl)lysine <=> CoA + [Dihydrolipoyllysine-residue succinyltransferase] S-glutaryldihydrolipoyllysine (R02571, EC 2.3.1.61). Catalysed by 2-oxoglutarate dehydrogenase E2 component (dihydrolipoamide succinyltransferase): dlst (130513282), 130516369.
  Alternative to steps 5-6: 2-Oxoadipate => Glutaryl-CoA. 2-Oxoadipate + CoA + NAD+ <=> Glutaryl-CoA + CO2 + NADH + H+ (R01933, EC 1.2.1.-). Catalysed by dihydrolipoyl dehydrogenase: dldh (130535778); 2-oxoglutarate dehydrogenase E2 component (dihydrolipoamide succinyltransferase): dlst, 130516369; 2-oxoadipate dehydrogenase E1 component: dhtkd1.
7. New starting compound: Enzyme N6-(dihydrolipoyl)lysine => Enzyme N6-(lipoyl)lysine. Enzyme N6-(dihydrolipoyl)lysine + NAD+ <=> Enzyme N6-(lipoyl)lysine + NADH + H+ (R07618, EC 1.8.1.4). Catalysed by dihydrolipoyl dehydrogenase: dldh.
8. From the product of step 6: Glutaryl-CoA => Crotonoyl-CoA. Glutaryl-CoA + Electron-transferring flavoprotein <=> Crotonoyl-CoA + Reduced electron-transferring flavoprotein + CO2 (R02488, EC 1.3.8.6). Catalysed by glutaryl-CoA dehydrogenase: gcdha (130526680).
9. Crotonoyl-CoA => (S)-3-Hydroxybutanoyl-CoA. (S)-3-Hydroxybutanoyl-CoA <=> Crotonoyl-CoA + H2O (R03026, EC 4.2.1.17). Catalysed by enoyl-CoA hydratase: echs1 (130533613); enoyl-CoA hydratase / 3-hydroxyacyl-CoA dehydrogenase / 3,2-trans-enoyl-CoA isomerase: ehhadh (130522172); enoyl-CoA hydratase / long-chain 3-hydroxyacyl-CoA dehydrogenase: hadhab (130539870).
10. (S)-3-Hydroxybutanoyl-CoA <=> Acetoacetyl-CoA. (S)-3-Hydroxybutanoyl-CoA + NAD+ <=> Acetoacetyl-CoA + NADH + H+ (R01975, EC 1.1.1.35). Catalysed by 3-hydroxyacyl-CoA dehydrogenase: hadh (130527754); enoyl-CoA hydratase / 3-hydroxyacyl-CoA dehydrogenase / 3,2-trans-enoyl-CoA isomerase: ehhadh.

Further reactions
  Acetoacetyl-CoA => Acetyl-CoA. 2 Acetyl-CoA <=> CoA + Acetoacetyl-CoA (R00238, EC 2.3.1.9). Catalysed by acetyl-CoA C-acetyltransferase: acat2 (130515808), acat1 (130537203).
  L-Pipecolate => (S)-2,3,4,5-Tetrahydropyridine-2-carboxylate. L-Pipecolate + Oxygen <=> (S)-2,3,4,5-Tetrahydropyridine-2-carboxylate + Hydrogen peroxide (R02204, EC 1.5.3.7). Catalysed by sarcosine oxidase / L-pipecolate oxidase: pipox (130534496).
  Protein lysine => Procollagen 5-hydroxy-L-lysine. Protein lysine + 2-Oxoglutarate + Oxygen <=> Procollagen 5-hydroxy-L-lysine + Succinate + CO2 (R03376, EC 1.14.11.4). Catalysed by procollagen-lysine,2-oxoglutarate 5-dioxygenase 2: plod2 (130513792); lysyl hydroxylase/galactosyltransferase/glucosyltransferase: plod3 (130523051).
  Procollagen 5-hydroxy-L-lysine => 5-(D-Galactosyloxy)-L-lysine-procollagen. UDP-alpha-D-galactose + Procollagen 5-hydroxy-L-lysine <=> UDP + 5-(D-Galactosyloxy)-L-lysine-procollagen (R03380, EC 2.4.1.50). Catalysed by collagen beta-1,O-galactosyltransferase: cercam (130517646), colgalt1b (130527161), colgalt2b (130528657); lysyl hydroxylase/galactosyltransferase/glucosyltransferase: plod3.
  L-Hydroxylysine => 5-Phosphooxy-L-lysine. GTP + L-Hydroxylysine <=> GDP + 5-Phosphooxy-L-lysine (R03378, EC 2.7.1.81). Catalysed by hydroxylysine kinase: 130529152, 130529154, hykk.2 (130529264).
  5-Phosphooxy-L-lysine => L-2-Aminoadipate 6-semialdehyde. 5-Phosphooxy-L-lysine + H2O <=> L-2-Aminoadipate 6-semialdehyde + Ammonia + Orthophosphate (R10270, EC 4.2.3.134). Catalysed by 5-phosphonooxy-L-lysine phospho-lyase: phykpl (130531377).
  Protein lysine => Protein N6-methyl-L-lysine. Protein lysine + S-Adenosyl-L-methionine <=> Protein N6-methyl-L-lysine + S-Adenosyl-L-homocysteine (R03875, EC 2.1.1.354, 2.1.1.355, 2.1.1.356, 2.1.1.357, 2.1.1.359, 2.1.1.360, 2.1.1.361, 2.1.1.364, 2.1.1.367, 2.1.1.370, 2.1.1.371, 2.1.1.60). Catalysed by [histone H3]-lysine9 N-methyltransferase (ecotropic virus integration site 1 protein): mecom (130535119); [histone H3]-lysine4 N-trimethyltransferase ASH1L: ash1l (130518819), 130532300; [histone H3]-lysine4 N-trimethyltransferase MLL1: kmt2a (130535396); [histone H3]-lysine4 N-trimethyltransferase MLL2: kmt2d (130529879); [histone H3]-lysine4 N-trimethyltransferase MLL3: 130513811, kmt2cb (130539415); [histone H3]-lysine4 N-trimethyltransferase MLL5: kmt2e (130519095); [histone H3]-lysine9 N-trimethyltransferase SUV39H: 130529445; [histone H3]-lysine9 N-trimethyltransferase EHMT: ehmt1b (130516772), ehmt2 (130518332); [histone H3]-lysine4 N-trimethyltransferase SETD1: setd1a (130515280), setd1ba (130517033); [histone H3]-lysine36 N-trimethyltransferase: setd2 (130532370); [histone H3]-lysine36 N-dimethyltransferase NSD2: nsd2 (130513141); [histone H3]-lysine4 N-dimethyltransferase / [histone H3]-lysine27 N-dimethyltransferase: nsd3 (130525354); [histone H3]-lysine4/36 N-trimethyltransferase SMYD: smyd3 (130514964), 130516058, 130517377, smyd2a (130518366), smyd1b (130525404); [histone H3]-lysine79 N-trimethyltransferase: dot1l (130528223); [histone H4]-lysine20 N-methyltransferase SETD8: kmt5aa (130517062), kmt5ab (130525629); [histone H3]-lysine27 N-trimethyltransferase EZH2: ezh2 (130513649); [histone H3]-lysine4 N-methyltransferase: setd7 (130531797); [histone H3]-lysine9 N-trimethyltransferase PRDM2: prdm2b (130524111), 130529522; [histone H3]-lysine36 N-dimethyltransferase SETMAR: setmar (130524542); [histone H3]-lysine4 N-trimethyltransferase MLL4: kmt2ba (130518561), kmt2bb (130532714); [histone H3]-lysine36 N-dimethyltransferase NSD1: nsd1a (130531626), nsd1b (130537069); [histone H3]-lysine27 N-trimethyltransferase EZH1: ezh1 (130514975); [histone H3]-lysine9 N-trimethyltransferase SETDB2: setdb2 (130523023); calmodulin-lysine N-methyltransferase: camkmt (130533857); [histone H4]-lysine20 N-methyltransferase PRDM6: prdm6 (130526149); [histone H3]-lysine4 N-trimethyltransferase PRDM7/9: 130539611; [histone H3]-lysine9 N-methyltransferase: prdm16 (130530634).
  Protein N6-methyl-L-lysine => Protein N6,N6-dimethyl-L-lysine. S-Adenosyl-L-methionine + Protein N6-methyl-L-lysine <=> S-Adenosyl-L-homocysteine + Protein N6,N6-dimethyl-L-lysine (R04866, EC 2.1.1.354, 2.1.1.355, 2.1.1.356, 2.1.1.357, 2.1.1.359, 2.1.1.360, 2.1.1.362, 2.1.1.370, 2.1.1.371, 2.1.1.60). Catalysed by [histone H3]-lysine4 N-trimethyltransferase ASH1L: ash1l, 130532300; [histone H3]-lysine4 N-trimethyltransferase MLL1: kmt2a; [histone H3]-lysine4 N-trimethyltransferase MLL2: kmt2d; [histone H3]-lysine4 N-trimethyltransferase MLL3: 130513811, kmt2cb; [histone H3]-lysine4 N-trimethyltransferase MLL5: kmt2e; [histone H3]-lysine9 N-trimethyltransferase SUV39H: 130529445; [histone H3]-lysine9 N-trimethyltransferase EHMT: ehmt1b, ehmt2; [histone H3]-lysine4 N-trimethyltransferase SETD1: setd1a, setd1ba; [histone H3]-lysine36 N-trimethyltransferase: setd2; [histone H3]-lysine36 N-dimethyltransferase NSD2: nsd2; [histone H3]-lysine4 N-dimethyltransferase / [histone H3]-lysine27 N-dimethyltransferase: nsd3; [histone H3]-lysine4/36 N-trimethyltransferase SMYD: smyd3, 130516058, 130517377, smyd2a, smyd1b; [histone H3]-lysine79 N-trimethyltransferase: dot1l; [histone H4]-N-methyl-L-lysine20 N-methyltransferase: kmt5c (130515281), kmt5b (130518565); [histone H3]-lysine27 N-trimethyltransferase EZH2: ezh2; [histone H3]-lysine9 N-trimethyltransferase PRDM2: prdm2b, 130529522; [histone H3]-lysine36 N-dimethyltransferase SETMAR: setmar; [histone H3]-lysine4 N-trimethyltransferase MLL4: kmt2ba, kmt2bb; [histone H3]-lysine36 N-dimethyltransferase NSD1: nsd1a, nsd1b; [histone H3]-lysine27 N-trimethyltransferase EZH1: ezh1; [histone H3]-lysine9 N-trimethyltransferase SETDB2: setdb2; calmodulin-lysine N-methyltransferase: camkmt; [histone H3]-lysine4 N-trimethyltransferase PRDM7/9: 130539611.
  Protein N6,N6-dimethyl-L-lysine => Protein N6,N6,N6-trimethyl-L-lysine. S-Adenosyl-L-methionine + Protein N6,N6-dimethyl-L-lysine <=> S-Adenosyl-L-homocysteine + Protein N6,N6,N6-trimethyl-L-lysine (R04867, EC 2.1.1.354, 2.1.1.355, 2.1.1.356, 2.1.1.359, 2.1.1.360, 2.1.1.366, 2.1.1.60). Catalysed by [histone H3]-lysine4 N-trimethyltransferase ASH1L: ash1l, 130532300; [histone H3]-lysine4 N-trimethyltransferase MLL1: kmt2a; [histone H3]-lysine4 N-trimethyltransferase MLL2: kmt2d; [histone H3]-lysine4 N-trimethyltransferase MLL3: 130513811, kmt2cb; [histone H3]-lysine4 N-trimethyltransferase MLL5: kmt2e; [histone H3]-lysine9 N-trimethyltransferase SUV39H: 130529445; [histone H3]-lysine9 N-trimethyltransferase EHMT: ehmt1b, ehmt2; [histone H3]-N6,N6-dimethyl-lysine9 N-methyltransferase: 130532902; [histone H3]-lysine4 N-trimethyltransferase SETD1: setd1a, setd1ba; [histone H3]-lysine36 N-trimethyltransferase: setd2; [histone H3]-lysine36 N-dimethyltransferase NSD2: nsd2; [histone H3]-lysine4 N-dimethyltransferase / [histone H3]-lysine27 N-dimethyltransferase: nsd3; [histone H3]-lysine4/36 N-trimethyltransferase SMYD: smyd3, 130516058, 130517377, smyd2a, smyd1b; [histone H3]-lysine79 N-trimethyltransferase: dot1l; [histone H3]-lysine27 N-trimethyltransferase EZH2: ezh2; [histone H3]-lysine9 N-trimethyltransferase PRDM2: prdm2b, 130529522; [histone H3]-lysine4 N-trimethyltransferase MLL4: kmt2ba, kmt2bb; [histone H3]-lysine36 N-dimethyltransferase NSD1: nsd1a, nsd1b; [histone H3]-lysine27 N-trimethyltransferase EZH1: ezh1; [histone H3]-lysine9 N-trimethyltransferase SETDB2: setdb2; calmodulin-lysine N-methyltransferase: camkmt; [histone H3]-lysine4 N-trimethyltransferase PRDM7/9: 130539611.
  N6,N6,N6-Trimethyl-L-lysine => (3S)-3-Hydroxy-N6,N6,N6-trimethyl-L-lysine. N6,N6,N6-Trimethyl-L-lysine + 2-Oxoglutarate + Oxygen <=> (3S)-3-Hydroxy-N6,N6,N6-trimethyl-L-lysine + Succinate + CO2 (R03451, EC 1.14.11.8). Catalysed by trimethyllysine dioxygenase: tmlhe (130537148).
  4-Trimethylammoniobutanal => 4-Trimethylammoniobutanoate. 4-Trimethylammoniobutanal + NAD+ + H2O <=> 4-Trimethylammoniobutanoate + NADH + H+ (R03283, EC 1.2.1.3, 1.2.1.47). Catalysed by aldehyde dehydrogenase (NAD+): aldh16a1 (130515064), 130533094, 130535159, 130535160, aldh3a2b (130537864); aldehyde dehydrogenase family 9 member A1: 130528117, aldh9a1b (130538401); aldehyde dehydrogenase family 7 member A1: aldh7a1.
  4-Trimethylammoniobutanoate => Carnitine. 4-Trimethylammoniobutanoate + 2-Oxoglutarate + Oxygen <=> Carnitine + Succinate + CO2 (R02397, EC 1.14.11.1). Catalysed by gamma-butyrobetaine dioxygenase: bbox1 (130521766).

This pathway is Lysine degradation - Takifugu flavidus (sansaifugu).
KEGG pathway tfs00310
Class: Metabolism > Amino acid metabolism

Modules complete in this genome
  Lysine degradation, lysine => saccharopine => acetoacetyl-CoA (M00032)
